Nucleotide Metabolism in Paenibacillus fonticola DSM 21315
Subsystem of EMBL GEMs Paenibacillus fonticola DSM 21315, a genome-scale metabolic model of Paenibacillus fonticola DSM 21315. It holds 3 reactions and 3 genes.
The model file names no subsystems; reactions are grouped by the subsystem or pathway that their identifiers have in BiGG, VMH, KEGG or MetaCyc, so a group may be only a fragment of its pathway.

reaction | equation | compartment | EC | gene rule | PMID
Adenylate kinase (Inorganic triphosphate) | AMP + Inorganic triphosphate <-> ADP + Diphosphate | cytosol | 2.7.4.3 | WP_019635788.1 | -
CMP deaminase | CMP + H+ + H2O -> Ammonium + UMP | cytosol | 3.5.4.12 | WP_019636791.1 | -
CTP synthase  NH3 | ATP + Ammonium + UTP -> ADP + CTP + 2 H+ + Phosphate | cytosol | 6.3.4.2 | WP_019639935.1 | -